D-gluconate degradation in Microcebus murinus

Class: Carbohydrate acid metabolism. Proteins placed by automatic annotation (unreviewed entries).

Member: gluconokinase (EC 2.7.1.12). Genes: IDNK (A0A8C5UPG2)
  D-gluconate + ATP = 6-phospho-D-gluconate + ADP + H(+) [RHEA:19433]
